Organism: Mus musculus
Source: Rat Genome Database Pathway Ontology annotations
Evidence codes: ISO sequence orthology

Genes annotated directly (7):
- Gp1ba (glycoprotein 1b, alpha polypeptide): ISO PMID:11487006
- Itgb3 (integrin beta 3): ISO PMID:16322781
- Gp1bb (glycoprotein Ib, beta polypeptide): ISO PMID:11487006
- Gp5 (glycoprotein 5 platelet): ISO PMID:11487006
- Vwf (Von Willebrand factor): ISO PMID:11487006
- Gp6 (glycoprotein 6 platelet): ISO PMID:23815599; ISO PMID:35008781
- Gp9 (glycoprotein 9 platelet): ISO PMID:11487006

Pathway: platelet aggregation pathway
The pathway involving the attachment of platelets to one another and leading to the formation of a thrombus. Platelet attachment can be induced by a variety of agents.
Identifier: PW:0000508
Parent terms: part of hemostasis pathway
